A KEGG organism pathway
Organism: Hirschia baltica (Prokaryotes > Bacteria > Alphaproteobacteria > Hirschia)
Derived from the reference map by orthology, which does not show that the pathway is active here.

Interactions and regulation (reference wiring, genes placed by orthology)
* Orthophosphate is linked to Hbal_0338 [phoR] (relation type not given).
* Hbal_0338 [phoR] activates Hbal_0340 [phoB] by phosphorylation.
* Hbal_0340 [phoB] induces expression of Hbal_0914 [ALP].
* Potassium cation is linked to Hbal_0313 [envZ] (relation type not given).
* Hbal_0313 [envZ] activates Hbal_0314 [ompR] by phosphorylation.
* Hbal_0188 [chvG] activates Hbal_0187 [chvI] by phosphorylation.

Genes
* Hbal_0338: PAS/PAC sensor signal transduction histidine kinase [K07636; EC 2.7.13.3]
* Hbal_0340: two component transcriptional regulator PhoB, winged helix family [K07657]
* Hbal_0914: Alkaline phosphatase [K01077; EC 3.1.3.1]
* Hbal_0960: Alkaline phosphatase [K01113; EC 3.1.3.1]
* [EC:3.1.3.1]
* Hbal_2493: Alkaline phosphatase [K01113; EC 3.1.3.1]
* Hbal_0313: histidine kinase [K07638; EC 2.7.13.3]
* Hbal_0314: two component transcriptional regulator, winged helix family [K07659]
* Hbal_0079: conserved hypothetical protein [K04771; EC 3.4.21.107]
* Hbal_0463: protease Do [K04771; EC 3.4.21.107]
* Hbal_1277: protease Do [K04771; EC 3.4.21.107]
* Hbal_0693: outer membrane efflux protein [K07796]
* Hbal_0690: hypothetical protein [K07810]
* Hbal_0692: efflux transporter, RND family, MFP subunit [K07798]
* Hbal_0691: heavy metal efflux pump, CzcA family [K07787]
* Hbal_2317: flagellin domain protein [K02406]
* Hbal_2319: flagellin domain protein [K02406]
* Hbal_2327: flagellin domain protein [K02406]
* Hbal_2328: flagellin domain protein [K02406]
* Hbal_2329: flagellin domain protein [K02406]
* Hbal_2330: flagellin domain protein [K02406]
* Hbal_2935: chemotaxis MotA protein [K02556]
* Hbal_2595: protein of unknown function DUF112 transmembrane [K07793]
* Hbal_2596: conserved hypothetical protein [K07795]
* Hbal_1882: cytochrome oxidase assembly [K02259; EC 1.17.99.9]
* Hbal_3038: chromosomal replication initiator protein DnaA [K02313]
* Hbal_0188: histidine kinase [K14980; EC 2.7.13.3]
* Hbal_0187: two component transcriptional regulator, winged helix family [K14981]
* Hbal_0940: peptidase M15D vanX D-ala-D-ala dipeptidase [K08641; EC 3.4.13.22]
* Hbal_0269: Citrate (pro-3S)-lyase [K01644; EC 4.1.3.34]
* Hbal_1600: Citrate (pro-3S)-lyase [K01644; EC 4.1.3.34]
* Hbal_2571: Citrate (pro-3S)-lyase [K01644; EC 4.1.3.34]
* Hbal_2973: beta-lactamase [K01467; EC 3.5.2.6]

Name of this pathway: Two-component system - Hirschia baltica
KEGG pathway hba02020
Class: Environmental Information Processing > Signal transduction

Two-component signal transduction systems enable bacteria to sense, respond, and adapt to changes in their environment or in their intracellular state. Each two-component system consists of a sensor protein-histidine kinase (HK) and a response regulator (RR). In the prototypical two-component pathway, the sensor HK phosphorylates its own conserved His residue in response to a signal(s) in the environment. Subsequently, the phosphoryl group of HK is transferred onto a specific Asp residue on the RR. The activated RR can then effect changes in cellular physiology, often by regulating gene expression. Two-component pathways thus often enable cells to sense and respond to stimuli by inducing changes in transcription.
